Menaquinone biosynthesis in Corynebacterium diphtheriae NCTC 13129

Class: Quinol/quinone metabolism. Proteins placed by automatic annotation (unreviewed entries).

Sub-pathway: menaquinol from 1,4-dihydroxy-2-naphthoate
Step 1 of 2: 1,4-dihydroxy-2-naphthoate polyprenyltransferase (EC 2.5.1.74). Genes: menA (DIP0418, Q6NJI3)
  an all-trans-polyprenyl diphosphate + 1,4-dihydroxy-2-naphthoate + H(+) = a 2-demethylmenaquinol + CO2 + diphosphate [RHEA:26478]
Step 2 of 2: demethylmenaquinone methyltransferase (EC 2.1.1.163). Genes: menH (DIP0426, Q6NJH5)
  a 2-demethylmenaquinol + S-adenosyl-L-methionine = a menaquinol + S-adenosyl-L-homocysteine + H(+) [RHEA:42640]

Not placed at a step:
Member: o-succinylbenzoate synthase (EC 4.2.1.113). Genes: menC (DIP0422, Q6NJH9)
  (1R,6R)-6-hydroxy-2-succinyl-cyclohexa-2,4-diene-1-carboxylate = 2-succinylbenzoate + H2O [RHEA:10196]
Member: 1,4-dihydroxy-2-naphthoyl-CoA synthase (EC 4.1.3.36). Genes: menB (DIP0421, Q6NJI0)
  2-succinylbenzoyl-CoA + H(+) = 1,4-dihydroxy-2-naphthoyl-CoA + H2O [RHEA:26562]
